Target: A6KGZ3
Organism: Rattus norvegicus (translated from human by orthology)
Identifier: A6KGZ3

Regulation collected from pathway and interaction resources:
- A0A8I5ZY95 induces transcription of A6KGZ3 [ExTRI, NTNU.Curated, RegNetwork, TRED, TRRUST, DoRothEA confidence A; PMID 15105423, 20547751]
- Etv5 induces transcription of A6KGZ3 [GOA; PMID 19443906]
- Mybl1 induces transcription of A6KGZ3 [ExTRI, NTNU.Curated, RegNetwork, TRED, TRRUST, DoRothEA confidence A; PMID 15105423]
- Binding partners, no direction known: Nherf2 [ELM, LMPID; PMID 17384233]